Prmt5
Organism: Mus musculus (translated from human by orthology)
Modification: methylation

Substrates and sites (the sources may list a subunit or partner of the modifying enzyme):
Ctdp1: Arg914 [HPRD; PMID 15670829]; Arg918 [HPRD; PMID 15670829]
Hoxa9: Arg140 [SIGNOR; PMID 22269951]
Raf1: Arg563 [dbPTM; PMID 21917714]
Snrpb: Arg108 [HPRD; PMID 11720283, 15782174]; Arg112 [HPRD; PMID 11720283, 15782174]